Organism: Roseobacter denitrificans OCh 114. Proteins placed by automatic annotation (unreviewed entries).

Sub-pathway: N-formimidoyl-L-glutamate from L-histidine
Step 2 of 3: urocanate hydratase (EC 4.2.1.49). Genes: hutU (RD1_3682, Q162D8)
  4-imidazolone-5-propanoate = trans-urocanate + H2O [RHEA:13101]

Pathway: L-histidine degradation into L-glutamate (amino-acid degradation) in Roseobacter denitrificans OCh 114.
